476039 targets
Arabidopsis lyrata, PlantRegMap

Method: promoter motif matches that lie in conserved elements or pass the FunTFBS conservation filter

Targets with a functional binding site (FunTFBS) (19):
323305, 333271, 335514, 470916, 473025, 485868, 486104, 488035, 489832, 493600, 494616, 495258, 496623, 897151, 903257, 935008, 935009, 939520, 944637

Targets with a motif in a conserved element (143):
496693, 494345, 936236, 496871, 934382, 938803, 313839, 491190, 494306, 948335, 493874, 922306, 478124, 938802, 477844, 474331, 485072, 937435, 492872, 932348, 480837, 472418, 478522, 894812, 490723,
482023, 330628, 939651, 889519, 353278, 478621, 931117, 320417, 334493, 920270, 490838, 932206, 317457, 489123, 496947, 945467, 929958, 926277, 343817, 483093, 473802, 478362, 913068, 473889, 472592,
945737, 486755, 472147, 493293, 483729, 931100, 338529, 471157, 897660, 489354, 488123, 491603, 936747, 481340, 480622, 894564, 496617, 951535, 888226, 485280, 933917, 929297, 934910, 889289, 330836,
338326, 893001, 944166, 477295, 487149, 489930, 939584, 483928, 946855, 486132, 311762, 887837, 473304, 481966, 939849, 491900, 935239, 921584, 479485, 479945, 942396, 477525, 352566, 486818, 490537,
318289, 331130, 478122, 944181, 938656, 946825, 330001, 938801, 489948, 897321, 477411, 917049, 491730, 491849, 930336, 889354, 478720, 948807, 480366, 928473, 483769, 356160, 348399, 480920, 322753,
495641, 491462, 901715, 486183, 898066, 890692, 488153, 472217, 483092, 490693, 913433, 330553, 940712, 481043, 495652, 328861, 923010, 489418
